FAM9A: predicted functional interactions
Reactome functional interaction network. Organism: Homo sapiens.

FAM9A has a predicted functional interaction (classifier score) with FAM9B (0.93).